Pathway: Cysteine and methionine metabolism - Telmatocola sphagniphila
KEGG pathway tsph00270
Organism: Telmatocola sphagniphila (Prokaryotes > Bacteria > Planctomycetota > Telmatocola)
Genes are placed on KEGG's reference pathway by orthology. The organism may not use every step.
Class: Metabolism > Amino acid metabolism

Cysteine and methionine are sulfur-containing amino acids. Cysteine is synthesized from serine through different pathways in different organism groups. In bacteria and plants, cysteine is converted from serine (via acetylserine) by transfer of hydrogen sulfide. In animals, methionine-derived homocysteine is used as sulfur source and its condensation product with serine (cystathionine) is converted to cysteine. Cysteine is metabolized to pyruvate in multiple routes. Methionine is an essential amino acid, which animals cannot synthesize. In bacteria and plants, methionine is synthesized from aspartate. S-Adenosylmethionine (SAM), synthesized from methionine and ATP, is a methyl group donor in many important transfer reactions including DNA methylation for regulation of gene expression. SAM may also be used to regenerate methionine in the methionine salvage pathway.

Methionine degradation (module M00035, complete in this genome)
(1) L-Methionine => S-Adenosyl-L-methionine. Orthophosphate + Diphosphate + S-Adenosyl-L-methionine <=> ATP + L-Methionine + H2O (R00177, EC 2.5.1.6). Catalysed by S-adenosylmethionine synthetase: metK (KIH39_25865).
(2) S-Adenosyl-L-methionine => S-Adenosyl-L-homocysteine. S-Adenosyl-L-methionine + DNA cytosine <=> S-Adenosyl-L-homocysteine + 5-Methylcytosine in DNA (R04858, EC 2.1.1.37). Catalysed by DNA (cytosine-5)-methyltransferase 1: KIH39_19375.
(3) S-Adenosyl-L-homocysteine => L-Homocysteine. S-Adenosyl-L-homocysteine + H2O <=> Adenosine + L-Homocysteine (R00192, EC 3.13.2.1). Catalysed by adenosylhomocysteinase: ahcY (KIH39_07805).
(4) L-Serine + L-Homocysteine => L-Cystathionine. L-Serine + L-Homocysteine <=> L-Cystathionine + H2O (R01290, EC 4.2.1.22). Catalysed by cystathionine beta-synthase: KIH39_16710.

Cysteine biosynthesis, serine => cysteine (module M00021, complete in this genome)
(1) L-Serine <=> O-Acetyl-L-serine. L-Serine + Acetyl-CoA <=> O-Acetyl-L-serine + CoA (R00586, EC 2.3.1.30). Catalysed by serine O-acetyltransferase: KIH39_04375.
(2) O-Acetyl-L-serine + Hydrogen sulfide => L-Cysteine. O-Acetyl-L-serine + Hydrogen sulfide <=> L-Cysteine + Acetate (R00897, EC 2.5.1.47). Catalysed by cysteine synthase: KIH39_16765, cysK (KIH39_19710).

Methionine biosynthesis, aspartate => homoserine => methionine (module M00017, partly present)
(1) L-Aspartate => 4-Phospho-L-aspartate. ATP + L-Aspartate <=> ADP + 4-Phospho-L-aspartate (R00480, EC 2.7.2.4). Catalysed by aspartate kinase: KIH39_11820.
(2) 4-Phospho-L-aspartate => L-Aspartate 4-semialdehyde. L-Aspartate 4-semialdehyde + Orthophosphate + NADP+ <=> 4-Phospho-L-aspartate + NADPH + H+ (R02291, EC 1.2.1.11). Catalysed by aspartate-semialdehyde dehydrogenase: KIH39_17670.
(3) L-Aspartate 4-semialdehyde <=> L-Homoserine. L-Homoserine + NAD+ <=> L-Aspartate 4-semialdehyde + NADH + H+ (R01773, EC 1.1.1.3). Catalysed by homoserine dehydrogenase: KIH39_19865. Alternatively: L-Homoserine + NADP+ <=> L-Aspartate 4-semialdehyde + NADPH + H+ (R01775, EC 1.1.1.3). Catalysed by homoserine dehydrogenase: KIH39_19865.
(4) L-Homoserine <=> O-Succinyl-L-homoserine. Reaction R01777. No gene is listed for this step.
(5) O-Succinyl-L-homoserine => L-Cystathionine. Reaction R03260. No gene is listed for this step.
(6) From the product of step 3: L-Homoserine => O-Phospho-L-homoserine. Reaction R01771. No gene is listed for this step.
(7) O-Phospho-L-homoserine => L-Cystathionine. Reaction R13363. No gene is listed for this step.
(8) L-Cystathionine => L-Homocysteine. Reaction R01286. No gene is listed for this step.
(9) L-Homocysteine => L-Methionine. 5-Methyltetrahydrofolate + L-Homocysteine <=> Tetrahydrofolate + L-Methionine (R00946, EC 2.1.1.13). Catalysed by 5-methyltetrahydrofolate--homocysteine methyltransferase: metH (KIH39_07345); methionine synthase / methylenetetrahydrofolate reductase (NADH): KIH39_26180.

Further reactions
* 2-Oxobutanoate <=> (S)-2-Aminobutanoate. (S)-2-Aminobutanoate + 2-Oxoglutarate <=> 2-Oxobutanoate + L-Glutamate (R10991, EC 2.6.1.42). Catalysed by branched-chain amino acid aminotransferase: KIH39_06920, ilvE (KIH39_14490).
* 2-Oxobutanoate <=> (S)-2-Aminobutanoate. L-Alanine + 2-Oxobutanoate <=> Pyruvate + (S)-2-Aminobutanoate (R10992, EC 2.6.1.44). Catalysed by alanine-glyoxylate transaminase / (R)-3-amino-2-methylpropionate-pyruvate transaminase: KIH39_06075.
* 3-Sulfino-L-alanine => 3-Sulfinylpyruvate. 3-Sulfino-L-alanine + 2-Oxoglutarate <=> 3-Sulfinylpyruvate + L-Glutamate (R02619, EC 2.6.1.1). Catalysed by aspartate aminotransferase: KIH39_03260, KIH39_03925, KIH39_04345.
* Mercaptopyruvate => Pyruvate. Mercaptopyruvate + Thioredoxin <=> Hydrogen sulfide + Pyruvate + Thioredoxin disulfide (R03105, EC 2.8.1.2). Catalysed by thiosulfate/3-mercaptopyruvate sulfurtransferase: KIH39_04615.
* L-Cysteine <=> Mercaptopyruvate. L-Cysteine + 2-Oxoglutarate <=> Mercaptopyruvate + Glutamate (R00896, EC 2.6.1.1). Catalysed by aspartate aminotransferase: KIH39_03260, KIH39_03925, KIH39_04345.
* L-Cysteate <=> 3-Sulfopyruvate. L-Cysteate + 2-Oxoglutarate <=> 3-Sulfopyruvate + L-Glutamate (R02433, EC 2.6.1.1). Catalysed by aspartate aminotransferase: KIH39_03260, KIH39_03925, KIH39_04345.
* 3-Phosphonooxypyruvate <=> 3-Phospho-D-glycerate. 3-Phospho-D-glycerate + NAD+ <=> 3-Phosphonooxypyruvate + NADH + H+ (R01513, EC 1.1.1.95). Catalysed by D-3-phosphoglycerate dehydrogenase / 2-oxoglutarate reductase: KIH39_02990, serA (KIH39_16795).
* O-Phospho-L-serine => L-Cysteine. O-Phospho-L-serine + Hydrogen sulfide <=> L-Cysteine + Orthophosphate (R07274, EC 2.5.1.47). Catalysed by cysteine synthase: KIH39_16765, cysK.
* (2R)-3-Sulfolactate <=> 3-Sulfopyruvate. (2R)-3-Sulfolactate + NAD+ <=> 3-Sulfopyruvate + NADH + H+ (R07136, EC 1.1.1.37). Catalysed by malate dehydrogenase: KIH39_00690.

Compounds on the reference map, across all species
S-Adenosyl-L-methionine; S-Adenosyl-L-homocysteine; Pyruvate; L-Alanine; L-Aspartate; Glutathione; Sulfate; L-Serine; L-Methionine; Sulfite; L-Cysteine; 2-Oxobutanoate; L-Homocysteine; 5'-Methylthioadenosine; 3-Phospho-D-glycerate; L-Homoserine; Hydrogen sulfide; Methanethiol; L-Aspartate 4-semialdehyde; L-Cystine; L-Cysteate; 3-Sulfino-L-alanine; D-Cysteine; Mercaptopyruvate; O-Acetyl-L-serine; O-Phospho-L-serine; O-Acetyl-L-homoserine; O-Phospho-L-homoserine; O-Succinyl-L-homoserine; S-Adenosylmethioninamine; 4-Methylthio-2-oxobutanoic acid; 1-Aminocyclopropane-1-carboxylate; L-Homocystine; Thiocysteine; Dehydroalanine; L-Cystathionine; (S)-2-Aminobutanoate; L-Methionine S-oxide; 4-Phospho-L-aspartate; 5-Methylthio-D-ribose; N-Formylmethionine; 3-Phosphonooxypyruvate; S-Inosyl-L-homocysteine; S-Ribosyl-L-homocysteine; S-Methyl-5-thio-D-ribose 1-phosphate; S-Methyl-5-thio-D-ribulose 1-phosphate; Nicotianamine; Aminoacyl-L-methionine; S-Glutathionyl-L-cysteine; 3-Sulfinylpyruvate; 3-Sulfopyruvate; 3-Mercaptolactate; S-Sulfo-L-cysteine; Ethylene; 3-(Methylthio)propanoate; Sulfur dioxide; 1-Deoxy-D-xylulose 5-phosphate; HSO3-; (S)-3-Sulfolactate; (2R)-3-Sulfolactate; 1,2-Dihydroxy-5-(methylthio)pent-1-en-3-one; 2,3-Diketo-5-methylthiopentyl-1-phosphate; 2-Hydroxy-3-keto-5-methylthiopentenyl-1-phosphate; N-Acyl-L-homoserine lactone; 5'-S-Methyl-5'-thioinosine; gamma-L-Glutamyl-L-2-aminobutyrate; Ophthalmate; S-Methyl-1-thio-D-xylulose 5-phosphate

Modules complete in this genome
* Cysteine biosynthesis, serine => cysteine (M00021)
* Methionine degradation (M00035)

Related pathways
* Glycolysis / Gluconeogenesis; Alanine, aspartate and glutamate metabolism; Glycine, serine and threonine metabolism; Valine, leucine and isoleucine biosynthesis; Taurine and hypotaurine metabolism; Glutathione metabolism; Pyruvate metabolism; Propanoate metabolism; Pantothenate and CoA biosynthesis; Terpenoid backbone biosynthesis; Sulfur metabolism
